L-serine biosynthesis in Kitasatospora atroaurantiaca

Class: Amino-acid biosynthesis. Proteins placed by automatic annotation (unreviewed entries).

Sub-pathway: L-serine from 3-phospho-D-glycerate
Step 1 of 3: phosphoglycerate dehydrogenase (EC 1.1.1.95); 2-oxoglutarate reductase (EC 1.1.1.399). Genes: FB465_4790 (A0A561EVN3)
  (2R)-3-phosphoglycerate + NAD(+) = 3-phosphooxypyruvate + NADH + H(+) [RHEA:12641]
  (R)-2-hydroxyglutarate + NAD(+) = 2-oxoglutarate + NADH + H(+) [RHEA:49612]
Step 2 of 3: phosphoserine transaminase (EC 2.6.1.52). Genes: serC (FB465_4137, A0A561ETU9)
  O-phospho-L-serine + 2-oxoglutarate = 3-phosphooxypyruvate + L-glutamate [RHEA:14329]
  4-(phosphooxy)-L-threonine + 2-oxoglutarate = (R)-3-hydroxy-2-oxo-4-phosphooxybutanoate + L-glutamate [RHEA:16573]
Step 3 of 3: phosphoserine phosphatase (EC 3.1.3.3). Genes: FB465_5338 (A0A561EX47)
  O-phospho-L-serine + H2O = L-serine + phosphate [RHEA:21208]
  O-phospho-D-serine + H2O = D-serine + phosphate [RHEA:24873]
